Lipopolysaccharide biosynthesis in Rickettsia sibirica 246

Class: Bacterial outer membrane biogenesis. Proteins placed by automatic annotation (unreviewed entries).

Member: 3-deoxy-8-phosphooctulonate synthase (EC 2.5.1.55). Genes: kdsA (rsib_orf623, Q7PAJ7)
  D-arabinose 5-phosphate + phosphoenolpyruvate + H2O = 3-deoxy-alpha-D-manno-2-octulosonate-8-phosphate + phosphate [RHEA:14053]
